Ligases: forming carbon-nitrogen bonds (EC 6.3) in the metabolic network rhea_DICTD of Dictyoglomus turgidum (strain DSM 6724 / Z-1310)

- UDP-N-acetylmuramate--L-alanine ligase: L-alanine + UDP-N-acetyl-alpha-D-muramate + ATP <=> ADP + H(+) + UDP-N-acetyl-alpha-D-muramoyl-L-alanine + phosphate [generic compartment 1]. Genes: Dtur_1246. EC 6.3.2.8
- asparaginyl-tRNA synthase (glutamine-hydrolyzing): L-aspartyl-tRNA(Asn) + ATP + L-glutamine + H2O <=> ADP + L-glutamate + L-Asparaginyl-tRNA(Asn) + phosphate [generic compartment 1]. Genes: Dtur_1165. EC 6.3.5.6
- glutaminyl-tRNA synthase (glutamine-hydrolyzing): L-glutamyl-tRNA(Gln) + ATP + L-glutamine + H2O <=> ADP + L-glutamate + L-Glutaminyl-tRNA(Gln) + phosphate [generic compartment 1]. Genes: Dtur_1165. EC 6.3.5.7
- argininosuccinate synthase: diphosphate + AMP + Argininosuccinic acid <=> L-aspartate + ATP + L-citrulline [generic compartment 1]. Genes: Dtur_1787. EC 6.3.4.5
